# RNA polymerase - Streptomyces cathayae
KEGG pathway scay03020
Organism: Streptomyces cathayae (Prokaryotes > Bacteria > Actinomycetota > Streptomyces)
Derived from the reference map by orthology, which does not show that the pathway is active here.
Only part of this genome's gene assignments is listed here.
Class: Genetic Information Processing > Transcription

Genes
  rpoB (PYS65_14965): DNA-directed RNA polymerase subunit beta [K03043; EC 2.7.7.6]
  rpoZ (PYS65_30035): DNA-directed RNA polymerase subunit omega [K03060; EC 2.7.7.6]
